EMBL GEMs Roseovarius pacificus DSM 29589: Carbohydrates and related molecules
Organism: Roseovarius pacificus DSM 29589
9 reactions and 5 genes.
The model file names no subsystems; reactions are grouped by the subsystem or pathway that their identifiers have in BiGG, VMH, KEGG or MetaCyc, so a group may be only a fragment of its pathway.

1. Aldehyde dehydrogenase  propanal  NAD (ALDD3)
   H2O + NAD+ + Propanal → 2 H+ + NADH + Propionate (n-C3:0)  (cytosol)
   Genes: WP_073034216.1

2. FORAMD, EC 3.5.1.49
   H2O + Formamide → Formate + Ammonium  (cytosol)
   Genes: WP_073034516.1

3. Galactarate dehydratase (GALCTD_1), EC 4.2.1.42
   D Galactarate → H2O + 5 Dehydro 4 deoxy D glucarate  (cytosol)
   Genes: WP_084729408.1

4. 5 dehydro 4 deoxyglucarate aldolase (GLCRAL_1), EC 4.1.2.20
   5 Dehydro 4 deoxy D glucarate → Pyruvate + 2 Hydroxy 3 oxopropanoate  (cytosol)

5. 2 hydroxy 3 oxopropionate reductase  NAD (HOXPRx), EC 1.1.1, 1.1.1.60
   (R)-Glycerate + NAD+ ⇌ H+ + NADH + 2 Hydroxy 3 oxopropanoate  (cytosol)
   Genes: WP_073031730.1

6. Inositol catabolic reactions  lumped (INSCR)
   ATP + 2-Inosose → ADP + Dihydroxyacetone phosphate + 2 H+ + Malonate semialdehyde  (cytosol)

7. Methyl cis aconitase (MCA)
   2-Methylcitrate ⇌ Methylisocitrate  (cytosol)

8. B phosphoglucomutase (PGMT_B), EC 5.4.2.6
   Beta D glucose 6 phosphate ⇌ Beta D Glucose 1 phosphate  (cytosol)

9. Tartrate decarboxylase (TARTDC), EC 4.1.1.73
   H+ + L-tartrate → CO2 + (R)-Glycerate  (cytosol)
   Genes: WP_073033995.1

Genes: WP_073034216.1, WP_073034516.1, WP_084729408.1, WP_073031730.1, WP_073033995.1